# Nutrient uptake > metal homeostasis > iron > regulation > iron-binding sensor (HRZ/BRUTUS)

Organism: Tarenaya hassleriana
Source: MapMan bin assignment (PLAZA 5.0)

Genes assigned to this bin (2):
- THA.LOC104816755
- THA.LOC104809834

Identifier: 25.4.2.1.1
Parent bin: Nutrient uptake > metal homeostasis > iron > regulation
